# Ether lipid metabolism - Campylobacter corcagiensis
KEGG pathway ccor00565
Organism: Campylobacter corcagiensis (Prokaryotes > Bacteria > Campylobacterota > Campylobacter)
The steps and any description are KEGG's general ones. This genome's genes are matched to them by orthology.
Class: Metabolism > Lipid metabolism

[Reactions]
O-1-Alk-1-enyl-2-acyl-sn-glycero-3-phosphoethanolamine => 1-(1-Alkenyl)-sn-glycero-3-phosphoethanolamine. O-1-Alk-1-enyl-2-acyl-sn-glycero-3-phosphoethanolamine + H2O <=> 1-(1-Alkenyl)-sn-glycero-3-phosphoethanolamine + Carboxylate (R07379, EC 3.1.1.4). Catalysed by phospholipase A1/A2: pldA (CCORG_0168).
1-Radyl-2-acyl-sn-glycero-3-phosphocholine => 1-Organyl-2-lyso-sn-glycero-3-phosphocholine. 1-Radyl-2-acyl-sn-glycero-3-phosphocholine + H2O <=> 1-Organyl-2-lyso-sn-glycero-3-phosphocholine + Carboxylate (R07387, EC 3.1.1.4). Catalysed by phospholipase A1/A2: pldA.
